# RNA processing > organelle machineries > ribonuclease activities > CSP41 endoribonuclease

Organism: Ostreococcus lucimarinus
Source: MapMan bin assignment (Mercator4 X4, Ensembl Plants 39)

Genes assigned to this bin (2):
- OSTLU_43341 (hypothetical protein)
- OSTLU_43121 (hypothetical protein)

Identifier: 16.10.2.5
Parent bin: RNA processing > organelle machineries > ribonuclease activities
